EMBL GEMs Zobellia uliginosa MAR 2009 138: Lipids
Organism: Zobellia uliginosa MAR 2009 138
7 reactions and 7 genes.
The model file names no subsystems; reactions are grouped by the subsystem or pathway that their identifiers have in BiGG, VMH, KEGG or MetaCyc, so a group may be only a fragment of its pathway.

1. Acetyl CoA C acyltransferase  decanoyl CoA (ACACT5r_1), EC 2.3.1.16
   Acetyl-CoA + Decanoyl CoA ⇌ 3-Oxododecanoyl-CoA + CoA  (cytosol)
   Genes: WP_038232266.1

2. Acetyl CoA C acyltransferase  dodecanoyl CoA (ACACT6r_1)
   Acetyl-CoA + Dodecanoyl CoA n C120CoA ⇌ 3-Oxotetradecanoyl-CoA + CoA  (cytosol)
   Genes: WP_038232266.1

3. Acyl CoA dehydrogenase  2 methylbutnoyl CoA (ACOAD20), EC 1.3.99.2
   O2 + 2 2-Methylbutanoyl-CoA → 2 H2O + 2 Trans-2-Methylbut-2-enoyl-CoA  (cytosol)
   Genes: WP_038232265.1

4. Acyl CoA dehydrogenase  decanoyl CoA (ACOAD4_1), EC 1.1.1, 1.3.99.3
   NAD+ + Decanoyl CoA ⇌ Trans-Dec-2-enoyl-CoA + H+ + NADH  (cytosol)
   Genes: WP_038234879.1 or WP_038235341.1

5. Acyl CoA dehydrogenase  dodecanoyl CoA (ACOAD5_1)
   NAD+ + Dodecanoyl CoA n C120CoA ⇌ H+ + NADH + Trans Dodec 2 enoyl CoA  (cytosol)
   Genes: WP_038234879.1 or WP_038235341.1

6. 3 hydroxyacyl CoA dehydrogenase (HACOADr)
   NAD+ + 3-Hydroxy-2-methylpropanoate → H+ + NADH + S Methylmalonate semialdehyde  (cytosol)
   Genes: WP_038232269.1

7. B-ketoacyl synthetase (n-C14:0) (KAS2), EC 2.3.1.41
   Acetyl-CoA + 17 H+ + 6 Malonyl-CoA + 12 NADPH → 6 CO2 + 7 CoA + 5 H2O + 12 NADP+ + Tetradecanoate (n-C14:0)  (cytosol)
   Genes: WP_038236507.1 and WP_038238073.1